MapMan bin: RNA biosynthesis > DNA-dependent RNA polymerase (Pol) complexes > Pol I-V shared regulatory components > subunit 3
Species: Miscanthus sinensis
Database: MapMan bin assignment (PLAZA 5.0)
Identifier: 15.1.6.1
Parent bin: RNA biosynthesis > DNA-dependent RNA polymerase (Pol) complexes > Pol I-V shared regulatory components

Genes assigned to this bin (2):
- Misin03G115100
- Misin04G136200
